Wnt signaling pathway - Chiloscyllium punctatum (brownbanded bambooshark)
KEGG pathway cpun04310
Organism: Chiloscyllium punctatum (brownbanded bambooshark) (Eukaryotes > Animals > other Vertebrates > Cartilaginous fishes)
Derived from the reference map by orthology, which does not show that the pathway is active here.
Class: Environmental Information Processing > Signal transduction

Wnt proteins are secreted morphogens that are required for basic developmental processes, such as cell-fate specification, progenitor-cell proliferation and the control of asymmetric cell division, in many different species and organs. There are at least three different Wnt pathways: the canonical pathway, the planar cell polarity (PCP) pathway and the Wnt/Ca2+ pathway. In the canonical Wnt pathway, the major effect of Wnt ligand binding to its receptor is the stabilization of cytoplasmic beta-catenin through inhibition of the bea-catenin degradation complex. Beta-catenin is then free to enter the nucleus and activate Wnt-regulated genes through its interaction with TCF (T-cell factor) family transcription factors and concomitant recruitment of coactivators. Planar cell polarity (PCP) signaling leads to the activation of the small GTPases RHOA (RAS homologue gene-family member A) and RAC1, which activate the stress kinase JNK (Jun N-terminal kinase) and ROCK (RHO-associated coiled-coil-containing protein kinase 1) and leads to remodelling of the cytoskeleton and changes in cell adhesion and motility. WNT-Ca2+ signalling is mediated through G proteins and phospholipases and leads to transient increases in cytoplasmic free calcium that subsequently activate the kinase PKC (protein kinase C) and CAMKII (calcium calmodulin mediated kinase II) and the phosphatase calcineurin.

Interactions and regulation (reference wiring, genes placed by orthology)
  Key: -> activation, -| inhibition, => induced expression, =| repressed expression, --- binding, -+- dissociation, ..> indirect effect, -/- lost interaction, ... state change.
  rspo1 group (rspo1, rspo2, rspo3, 140462765 [RSPO2]) is linked to lgr4/lgr6/140457906 [LGR5] (relation type not given)
  rspo1 group -| rnf43; znrf3
  znrf3 -| fzd4 group (fzd4, fzd8a, fzd10, 140465881 [FZD2], 140464621 [FZD3], 140481906 [FZD5_8], 140477184 [FZD6], 140480649 [FZD1_7], 140491366 [FZD9_10])
  fzd4 group ..> dvl3b/dvl2/140487024 [DVL]
  dvl3b/dvl2/140487024 [DVL] -| gsk3ba
  dvl3b/dvl2/140487024 [DVL] --- csnk2b
  gsk3ba --- gbp
  gsk3ba -| ctnnb1 (phosphorylation)
  gbp --- dvl3b/dvl2/140487024 [DVL]
  ctnnb1 -> tcf7l2/lef1/140492018 [TCF7]
  tcf7l2/lef1/140492018 [TCF7] => 140477233 [MYC]; jun; ccnd1 group (ccnd1, ccnd2a, 140488975 [CCND1], 140467393 [CCND3]); ppardb
  rnf43 -| fzd4 group
  notum1a/140464728 [NOTUM] -| wnt2 group (wnt2, wnt2bb, wnt4, wnt5b, wnt5a, wnt8b, wnt10b, wnt10a, wnt11, wnt16, wnt1, 140495998 [WNT11])
  wnt2 group -> fzd4 group; lrp6/lrp5
  lrp6/lrp5 --- fzd4 group
  sfrp2 group (sfrp2, frzb, 140481091 [SFRP2], 140476769 [SFRP4]) -| wnt2 group; fzd4 group
  prkacba --- psen1
  prkacba -| gsk3ba
  prkacba phosphorylates ctnnb1
  psen1 -> ctnnb1
  csnk1a1 --- axin1/axin2; ctnnb1
  axin1/axin2 --- 140489280 [CSNK1E]; dvl3b/dvl2/140487024 [DVL]; gsk3ba; apc/apc2; ctnnb1
  apc/apc2 --- ctnnb1; dvl3b/dvl2/140487024 [DVL]
  lzts2a -| ctnnb1
  map3k7 phosphorylates 140491543 [NLK]
  140491543 [NLK] -| tcf7l2/lef1/140492018 [TCF7] (phosphorylation)
  ruvbl1 --- tcf7l2/lef1/140492018 [TCF7]; ctnnb1
  wif1 -| wnt2 group
  dkk1b/dkk2/140459752 [DKK1_2_4] -| lrp6/lrp5
  sost -| lrp6/lrp5
  bambia/140465864 [BAMBI] -> lrp6/lrp5; fzd4 group (binding/association)
  bambia/140465864 [BAMBI] -> dvl3b/dvl2/140487024 [DVL]
  140476919 [APCDD1] -| wnt2 group; lrp6/lrp5
  nkd1/nkd2b -> dvl3b/dvl2/140487024 [DVL]
  nkd1/nkd2b -| dvl3b/dvl2/140487024 [DVL]
  dvl3b/dvl2/140487024 [DVL] ..> 140489038 [RAC1]/140463980 [RAC3]
  dvl3b/dvl2/140487024 [DVL] --- 140486280 [VANGL]; prickle1b/prickle2b/140467397 [PRICKLE]
  prickle1b/prickle2b/140467397 [PRICKLE] --- 140486280 [VANGL]
  140489038 [RAC1]/140463980 [RAC3] -> mapk8a/mapk10/140492082 [JNK]
  senp2 -| dvl3b/dvl2/140487024 [DVL]
  140492633 [TP53] ..> siah1
  siah1 --- ctnnb1
  apc/apc2 --- skp1/140485612 [SKP1]
  skp1/140485612 [SKP1] --- tbl1xr1a/140481236 [TBL1]
  tbl1xr1a/140481236 [TBL1] --- apc/apc2
  tbl1xr1a/140481236 [TBL1] ubiquitinates ctnnb1
  skp1/140485612 [SKP1] --- 140480593 [CUL1]
  140480593 [CUL1] --- rbx1
  ctnnbip1 -| ctnnb1
  140476747 [SOX17] -| tcf7l2/lef1/140492018 [TCF7]
  ctbp1/140463507 [CTBP] -| tcf7l2/lef1/140492018 [TCF7]
  tle3a group (tle3a, 140486348 [GRO], 140486385 [GRO], 140494705 [GRO], 140494706 [GRO]) -| tcf7l2/lef1/140492018 [TCF7]
  140464970 [CTNND2] -| tcf7l2/lef1/140492018 [TCF7]
  rhocb/140483613 [RHOA] ..> mapk8a/mapk10/140492082 [JNK]
  rhocb/140483613 [RHOA] -+- daam2/daam1a
  rhocb/140483613 [RHOA] -> 140465898 [ROCK2]
  daam2/daam1a --- dvl3b/dvl2/140487024 [DVL]
  wnt11/140495998 [WNT11] -> fzd4 group
  fzd4 group --- gpc4; ror1/ror2; ryk
  invs --- dvl3b/dvl2/140487024 [DVL]
  wnt5b/wnt5a -> fzd4 group
  fzd4 group ..> plcb1/plcb4a/140476577 [PLCB]
  plcb1/plcb4a/140476577 [PLCB] is linked to 140492103 [PPP3C]/140483341 [PPP3R] and prkcba/140464124 [PRKCA] via Calcium cation
  140492103 [PPP3C]/140483341 [PPP3R] dephosphorylates nfatc1/nfatc2a/nfatc3a

Genes
  wnt2 (140457836): wingless-type MMTV integration site family, member 2 [K00182]
  wnt2bb (140467483): wingless-type MMTV integration site family, member 2 [K00182]
  wnt4 (140487136): wingless-type MMTV integration site family, member 4 [K00408]
  wnt5b (140458141): wingless-type MMTV integration site family, member 5 [K00444]
  wnt5a (140483772): wingless-type MMTV integration site family, member 5 [K00444]
  wnt8b (140484604): protein Wnt-8b isoform X1 [K00714]
  wnt10b (140471122): wingless-type MMTV integration site family, member 10 [K01357]
  wnt10a (140482441): wingless-type MMTV integration site family, member 10 [K01357]
  wnt11 (140481120): wingless-type MMTV integration site family, member 11 [K01384]
  140495998: wingless-type MMTV integration site family, member 11 [K01384]
  wnt16 (140457848): wingless-type MMTV integration site family, member 16 [K01558]
  wif1 (140457870): WNT inhibitory factor 1 [K01691]
  apc (140485518): (RefSeq) adenomatous polyposis coli protein isoform X1 [K02085]
  apc2 (140494718): (RefSeq) adenomatous polyposis coli protein 2 isoform X1 [K02085]
  ctnnb1 (140464857): catenin beta 1 [K02105]
  axin1 (140464625): axin 1 [K02157]
  140459752: dickkopf 1/2/4 [K02165]
  dkk1b (140463620): dickkopf 1/2/4 [K02165]
  dkk2 (140485606): dickkopf 1/2/4 [K02165]
  sfrp2 (140476476): secreted frizzled-related protein 2 [K02176]
  140481091: secreted frizzled-related protein 2 [K02176]
  140476769: secreted frizzled-related protein 4 [K02185]
  140465881: frizzled 2 [K02235]
  140464621: frizzled 3 [K02329]
  dvl3b (140478769): segment polarity protein dishevelled [K02353]
  140487024: segment polarity protein dishevelled [K02353]
  dvl2 (140492651): segment polarity protein dishevelled [K02353]
  fzd4 (140481487): (RefSeq) frizzled-4 [K02354]
  fzd8a (140480776): frizzled 5/8 [K02375]
  140481906: frizzled 5/8 [K02375]
  140477184: frizzled 6 [K02376]
  140480649: frizzled 1/7 [K02432]
  140492018: transcription factor 7 [K02620]
  140464124: classical protein kinase C alpha type [K02677; EC 2.7.11.13]
  fzd10 (140487952): (RefSeq) frizzled-10 [K02842]
  140491366: frizzled-9 [K02842]
  lrp6 (140458078): low density lipoprotein receptor-related protein 5/6 [K03068]
  lrp5 (140493621): low density lipoprotein receptor-related protein 5/6 [K03068]
  gsk3ba (140486326): glycogen synthase kinase 3 beta [K03083; EC 2.7.11.26]
  140485612: S-phase kinase-associated protein 1 [K03094]
  skp1 (140492020): S-phase kinase-associated protein 1 [K03094]
  gbp (140477042): frequently rearranged in advanced T-cell lymphomas 2 [K03096]
  csnk2b (140455175): casein kinase II subunit beta [K03115]
  wnt1 (140471123): wingless-type MMTV integration site family, member 1 [K03209]
  nkd1 (140453025): naked cuticle [K03213]
  nkd2b (140464935): naked cuticle [K03213]
  senp2 (140481944): sentrin-specific protease 2 (axin associating molecule) [K03345; EC 3.4.22.68]
  140480593: cullin 1 [K03347]
  rbx1 (140489221): E3 ubiquitin-protein ligase RBX1 [K03868; EC 2.3.2.32]
  140457906: leucine-rich repeat-containing G protein-coupled receptor 5 [K04308]
  lgr4 (140493808): leucine-rich repeat-containing G protein-coupled receptor 4 [K04309]
  prkacba (140480124): protein kinase A [K04345; EC 2.7.11.11]
  140492103: protein phosphatase 3 catalytic subunit alpha-like isoform X1 [K04348; EC 3.1.3.16]
  140477233: Myc proto-oncogene protein [K04377]
  axin2 (140464129): axin 2 [K04385]
  140489038: ras-related C3 botulinum toxin substrate 1-like [K04392]
  map3k7 (140460516): mitogen-activated protein kinase kinase kinase 7 [K04427; EC 2.7.11.25]
  mapk8a (140484633): mitogen-activated protein kinase 8/9/10 (c-Jun N-terminal kinase) [K04440; EC 2.7.11.24]
  140492082: mitogen-activated protein kinase 8/9/10 (c-Jun N-terminal kinase) [K04440; EC 2.7.11.24]
  mapk10 (140496242): mitogen-activated protein kinase 8/9/10 (c-Jun N-terminal kinase) [K04440; EC 2.7.11.24]
  nfatc1 (140477262): nuclear factor of activated T-cells, cytoplasmic 1 [K04446]
  jun (140479877): transcription factor AP-1 [K04448]
  140492633: tumor protein p53 [K04451]
  140491543: nemo like kinase [K04468; EC 2.7.11.24]
  tcf7l2 (140463456): transcription factor 7-like 2 [K04491]
  lef1 (140485610): lymphoid enhancer-binding factor 1 [K04492]
  ctnnbip1 (140486926): beta-catenin-interacting protein 1 (inhibitor of beta-catenin and Tcf-4) [K04493]
  140476747: transcription factor SOX17 (SOX group F) [K04495]
  140463507: uncharacterized protein isoform X1 [K04496; EC 1.1.1.428]
  ctbp1 (140480669): C-terminal-binding protein 1 isoform X1 [K04496; EC 1.1.1.428]
  tle3a (140469066): (RefSeq) transducin-like enhancer protein 3-A isoform X1 [K04497]
  140486348: transducin-like enhancer protein 4 isoform X1 [K04497]
  140486385: transducin-like enhancer protein 1 isoform X1 [K04497]
  140494705: transducin-like enhancer protein 1 [K04497]
  140494706: transducin-like enhancer protein 4 isoform X1 [K04497]
  ruvbl1 (140483574): (RefSeq) ruvB-like 1 [K04499; EC 5.6.2.4]
  140488975: G1/S-specific cyclin-D1 [K04503]
  ccnd1 (140493845): G1/S-specific cyclin-D1 [K04503]
  ppardb (140467159): peroxisome proliferator-activated receptor delta [K04504]
  psen1 (140476614): presenilin 1 [K04505; EC 3.4.23.-]
  siah1 (140496475): E3 ubiquitin-protein ligase SIAH1 [K04506; EC 2.3.2.27]
  tbl1xr1a (140478938): transducin (beta)-like 1 [K04508]
  140481236: transducin (beta)-like 1 [K04508]
  140486280: vang-like [K04510]
  prickle1b (140458246): prickle [K04511]
  140467397: prickle [K04511]
  prickle2b (140483820): prickle [K04511]
  daam2 (140457088): (RefSeq) disheveled-associated activator of morphogenesis 2 isoform X1 [K04512]
  daam1a (140476360): (RefSeq) disheveled-associated activator of morphogenesis 1 isoform X1 [K04512]
  rhocb (140467488): Ras homolog gene family, member A [K04513]
  140483613: Ras homolog gene family, member A [K04513]
  celsr1a (140466842): cadherin EGF LAG seven-pass G-type receptor 1 [K04600]
  celsr2 (140467309): cadherin EGF LAG seven-pass G-type receptor 2 [K04601]
  140483641: cadherin EGF LAG seven-pass G-type receptor 3 [K04602]
  ror1 (140479813): receptor tyrosine kinase-like orphan receptor 1 [K05122; EC 2.7.10.1]
  ror2 (140487185): receptor tyrosine kinase-like orphan receptor 2 [K05123; EC 2.7.10.1]
  ryk (140479192): RYK receptor-like tyrosine kinase [K05128; EC 2.7.10.1]
  140476577: phosphatidylinositol phospholipase C, beta [K05858; EC 3.1.4.11]
  plcb1 (140483301): phosphatidylinositol phospholipase C, beta [K05858; EC 3.1.4.11]
  plcb4a (140483303): phosphatidylinositol phospholipase C, beta [K05858; EC 3.1.4.11]
  140483341: serine/threonine-protein phosphatase 2B regulatory subunit [K06268]
  140463980: Ras-related C3 botulinum toxin substrate 3 [K07861]
  gpc4 (140496107): glypican 4 [K08110]
  lgr6 (140467134): leucine-rich repeat-containing G protein-coupled receptor 6 [K08399]
  csnk1a1 (140492134): casein kinase 1, alpha [K08957; EC 2.7.11.1]
  140489280: casein kinase I [K08960; EC 2.7.11.1]
  ccnd2a (140466833): G1/S-specific cyclin-D2 [K10151]
  140467393: G1/S-specific cyclin-D3 [K10152]
  140465864: BMP and activin membrane-bound inhibitor [K10162]
  bambia (140480744): BMP and activin membrane-bound inhibitor [K10162]
  rnf43 (140491395): E3 ubiquitin-protein ligase RNF43 [K15694; EC 2.3.2.27]
  znrf3 (140487889): E3 ubiquitin-protein ligase ZNRF3 [K16273; EC 2.3.2.27]
  sost (140465800): sclerostin [K16834]
  nfatc2a (140462965): nuclear factor of activated T-cells, cytoplasmic 2 [K17332]
  nfatc3a (140453051): nuclear factor of activated T-cells, cytoplasmic 3 [K17333]
  140465898: Rho-associated protein kinase 2 [K17388; EC 2.7.11.39]
  rspo1 (140453649): R-spondin 1 [K19471]
  invs (140480556): (RefSeq) inversin isoform X1 [K19626]
  prkcba (140464278): classical protein kinase C beta type [K19662; EC 2.7.11.13]
  notum1a (140464084): O-palmitoleoyl-L-serine hydrolase [K19882; EC 3.1.1.98]
  140464728: O-palmitoleoyl-L-serine hydrolase [K19882; EC 3.1.1.98]
  ankrd6b (140459063): ankyrin repeat domain-containing protein 6 [K21435]
  ccn4b (140476962): CCN family member 4 [K22471]
  140462765: R-spondin 2 [K23097]
  rspo2 (140477321): R-spondin 2 [K23097]
  rspo3 (140462430): R-spondin 3 [K23098]
  cby1 (140489168): (RefSeq) protein chibby homolog 1 [K23402]
  140464970: catenin delta-2 [K23491]
  smad3b (140469062): mothers against decapentaplegic homolog 3 [K23605]
  frzb (140482102): secreted frizzled-related protein 3 [K25481]
  ccdc88c (140476068): protein Daple [K25811]
  140476919: protein APCDD1 [K25812]
  lzts2a (140463303): leucine zipper putative tumor suppressor 2 [K26471]
  mcc (140485581): colorectal mutant cancer protein [K26734]
  ushbp1 (140494799): colorectal mutant cancer protein [K26734]
